Tetrahydrofolate interconversion in Alkalibacillus haloalkaliphilus

Class: One-carbon metabolism. Proteins placed by automatic annotation (unreviewed entries).

Member: glycine hydroxymethyltransferase (EC 2.1.2.1). Genes: glyA (AHA02nite_00520, A0A511VZQ7)
  (6R)-5,10-methylene-5,6,7,8-tetrahydrofolate + glycine + H2O = (6S)-5,6,7,8-tetrahydrofolate + L-serine [RHEA:15481]
Member: methylenetetrahydrofolate dehydrogenase (NADP(+)) (EC 1.5.1.5); methenyltetrahydrofolate cyclohydrolase (EC 3.5.4.9). Genes: folD_1 (AHA02nite_10550, A0A511W2G9), folD_2 (AHA02nite_27270, A0A511W8A7)
  (6R)-5,10-methylene-5,6,7,8-tetrahydrofolate + NADP(+) = (6R)-5,10-methenyltetrahydrofolate + NADPH [RHEA:22812]
  (6R)-5,10-methenyltetrahydrofolate + H2O = (6R)-10-formyltetrahydrofolate + H(+) [RHEA:23700]
